Pathway: One carbon pool by folate - Planococcus maritimus
KEGG pathway pmat00670
Organism: Planococcus maritimus (Prokaryotes > Bacteria > Bacilli > Planococcus)
Derived from the reference map by orthology, which does not show that the pathway is active here.
Only part of this genome's gene assignments is listed here.
Class: Metabolism > Metabolism of cofactors and vitamins

C1-unit interconversion, prokaryotes (module M00140, complete in this genome)
1. Tetrahydrofolate <=> 5,10-Methylenetetrahydrofolate. 5,10-Methylenetetrahydrofolate + Glycine + H2O <=> Tetrahydrofolate + L-Serine (R00945, EC 2.1.2.1). Catalysed by glycine hydroxymethyltransferase: BBI11_13850.
2. 5,10-Methylenetetrahydrofolate <=> 5,10-Methenyltetrahydrofolate. 5,10-Methylenetetrahydrofolate + NADP+ <=> 5,10-Methenyltetrahydrofolate + NADPH (R01220, EC 1.5.1.5). Catalysed by methylenetetrahydrofolate dehydrogenase (NADP+) / methenyltetrahydrofolate cyclohydrolase: BBI11_08560.
3. 5,10-Methenyltetrahydrofolate <=> 10-Formyltetrahydrofolate. 5,10-Methenyltetrahydrofolate + H2O <=> 10-Formyltetrahydrofolate + H+ (R01655, EC 3.5.4.9). Catalysed by methylenetetrahydrofolate dehydrogenase (NADP+) / methenyltetrahydrofolate cyclohydrolase: BBI11_08560.
4. 10-Formyltetrahydrofolate <=> Tetrahydrofolate. Tetrahydrofolate + Formate + ATP <=> ADP + Orthophosphate + 10-Formyltetrahydrofolate (R00943, EC 6.3.4.3). Catalysed by formate--tetrahydrofolate ligase: BBI11_02485.

Further reactions
  L-Cystathionine => L-Cysteine. L-Cystathionine + H2O <=> L-Cysteine + Ammonia + 2-Oxobutanoate (R01001, EC 4.4.1.1). Catalysed by cystathionine gamma-lyase / homocysteine desulfhydrase: BBI11_14200.
  L-Methionine => S-Adenosyl-L-methionine. Orthophosphate + Diphosphate + S-Adenosyl-L-methionine <=> ATP + L-Methionine + H2O (R00177, EC 2.5.1.6). Catalysed by S-adenosylmethionine synthetase: BBI11_07040.
  5-Methyltetrahydrofolate <=> Tetrahydrofolate. 5-Methyltetrahydrofolate + L-Homocysteine <=> Tetrahydrofolate + L-Methionine (R00946, EC 2.1.1.13). Catalysed by 5-methyltetrahydrofolate--homocysteine methyltransferase: BBI11_03940; methionine synthase / methylenetetrahydrofolate reductase (NADH): BBI11_03935.
  Tetrahydrofolate <=> 5,10-Methylenetetrahydrofolate. [Protein]-S8-aminomethyldihydrolipoyllysine + Tetrahydrofolate <=> Dihydrolipoylprotein + 5,10-Methylenetetrahydrofolate + Ammonia (R04125, EC 2.1.2.10). Catalysed by glycine cleavage system T protein (aminomethyltransferase): BBI11_08500.
  5,10-Methylenetetrahydrofolate <=> Dihydrofolate. dUMP + 5,10-Methylenetetrahydrofolate <=> Dihydrofolate + dTMP (R02101, EC 2.1.1.45). Catalysed by thymidylate synthase: BBI11_09770.
  Dihydrofolate <=> Tetrahydrofolate. Tetrahydrofolate + NAD+ <=> Dihydrofolate + NADH + H+ (R00936, EC 1.5.1.3). Catalysed by dihydrofolate reductase: BBI11_09765.
  Dihydrofolate <=> Tetrahydrofolate. Tetrahydrofolate + NADP+ <=> Dihydrofolate + NADPH + H+ (R00939, EC 1.5.1.3). Catalysed by dihydrofolate reductase: BBI11_09765.
  5,10-Methylenetetrahydrofolate => 5-Methyltetrahydrofolate. 5-Methyltetrahydrofolate + NAD+ <=> 5,10-Methylenetetrahydrofolate + NADH + H+ (R07168, EC 1.5.1.54). Catalysed by methionine synthase / methylenetetrahydrofolate reductase (NADH): BBI11_03935.
  5,10-Methenyltetrahydrofolate => Folinic acid. Folinic acid <=> 5,10-Methenyltetrahydrofolate + H2O (R02300, EC 2.1.2.10). Catalysed by glycine cleavage system T protein (aminomethyltransferase): BBI11_08500.
  Folinic acid => 5,10-Methenyltetrahydrofolate. ATP + Folinic acid + H+ <=> ADP + Orthophosphate + 5,10-Methenyltetrahydrofolate (R02301, EC 6.3.3.2). Catalysed by 5-formyltetrahydrofolate cyclo-ligase: BBI11_08430.
  5,10-Methenyltetrahydrofolate => Tetrahydrofolate. 5'-Phosphoribosylglycinamide + 5,10-Methenyltetrahydrofolate + H2O <=> 5'-Phosphoribosyl-N-formylglycinamide + Tetrahydrofolate (R04326, EC 2.1.2.2). Catalysed by phosphoribosylglycinamide formyltransferase 1: BBI11_05520.
  10-Formyltetrahydrofolate <=> Tetrahydrofolate. 10-Formyltetrahydrofolate + 5'-Phosphoribosylglycinamide <=> Tetrahydrofolate + 5'-Phosphoribosyl-N-formylglycinamide (R04325, EC 2.1.2.2). Catalysed by phosphoribosylglycinamide formyltransferase 1: BBI11_05520.
  10-Formyltetrahydrofolate <=> Tetrahydrofolate. 10-Formyltetrahydrofolate + 1-(5'-Phosphoribosyl)-5-amino-4-imidazolecarboxamide <=> Tetrahydrofolate + 1-(5'-Phosphoribosyl)-5-formamido-4-imidazolecarboxamide (R04560, EC 2.1.2.3). Catalysed by phosphoribosylaminoimidazolecarboxamide formyltransferase / IMP cyclohydrolase: BBI11_05525.
  L-Homocysteine => L-Methionine. S-Methyl-L-methionine + L-Homocysteine <=> 2 L-Methionine (R11063, EC 2.1.1.10). Catalysed by homocysteine S-methyltransferase: BBI11_00525.
  Folate => Tetrahydrofolate. Tetrahydrofolate + 2 NAD+ <=> Folate + 2 NADH + 2 H+ (R00937, EC 1.5.1.3). Catalysed by dihydrofolate reductase: BBI11_09765.
  Folate => Tetrahydrofolate. Tetrahydrofolate + 2 NADP+ <=> Folate + 2 NADPH + 2 H+ (R00940, EC 1.5.1.3). Catalysed by dihydrofolate reductase: BBI11_09765.
  Folate <=> Dihydrofolate. Dihydrofolate + NAD+ <=> Folate + NADH + H+ (R02235, EC 1.5.1.3). Catalysed by dihydrofolate reductase: BBI11_09765.
  Folate <=> Dihydrofolate. Dihydrofolate + NADP+ <=> Folate + NADPH + H+ (R02236, EC 1.5.1.3). Catalysed by dihydrofolate reductase: BBI11_09765.

Other genes on the map
  BBI11_08505: glycine dehydrogenase (aminomethyl-transferring) [K00282; EC 1.4.4.2]
  BBI11_08510: glycine dehydrogenase (aminomethyl-transferring) [K00283; EC 1.4.4.2]
  BBI11_08635: dihydrolipoyl dehydrogenase [K00382; EC 1.8.1.4]
  BBI11_08790: dihydrolipoyl dehydrogenase [K00382; EC 1.8.1.4]
  BBI11_11345: dihydrolipoyl dehydrogenase [K00382; EC 1.8.1.4]
  BBI11_06575: glycine cleavage system protein H [K02437]

Modules complete in this genome
  Tetrahydrofolate biosynthesis, GTP => THF (M00126)
  C1-unit interconversion, prokaryotes (M00140)
  Glycine cleavage system (M00621)
